One subsystem of EMBL GEMs Inquilinus limosus, a genome-scale metabolic model of Inquilinus limosus: 4 reactions and 1 gene.
The model file names no subsystems; reactions are grouped by the subsystem or pathway that their identifiers have in BiGG, VMH, KEGG or MetaCyc, so a group may be only a fragment of its pathway.

1. Malonyl-CoA Decarboxylase cytoplasmic, EC 4.1.1.9
   H+ + Malonyl-CoA → Acetyl-CoA + CO2  (cytosol)
   Genes: WP_088155828.1

2. PLIPA1E160, EC 3.1.1.32
   H2O + Phosphatidylethanolamine (dihexadecanoyl, n-C16:0) → 2-Acyl-sn-glycero-3-phosphoethanolamine (n-C16:0) + H+ + Hexadecanoate (n-C16:0)  (cytosol)

3. PLIPA1E180, EC 3.1.1.32
   H2O + Phosphatidylethanolamine (dioctadecanoyl, n-C18:0) → 2-Acyl-sn-glycero-3-phosphoethanolamine (n-C18:0) + H+ + Octadecanoate (n-C18:0)  (cytosol)

4. FAS200
   3 H+ + Malonyl-CoA + 2 NADPH + Octadecanoate (n-C18:0) → CO2 + CoA + H2O + 2 NADP+ + Arachidic acid  (cytosol)

Subsystem: Fatty Acid Metabolism